Drug metabolism - cytochrome P450 - Panthera tigris altaica (Amur tiger)
KEGG pathway ptg00982
Organism: Panthera tigris altaica (Amur tiger) (Eukaryotes > Animals > Mammals > Carnivora)
The steps and any description are KEGG's general ones. This genome's genes are matched to them by orthology.
Class: Metabolism > Xenobiotics biodegradation and metabolism

Reactions:
Morphine (BAN) => Morphine-3-glucuronide. Morphine + UDP-glucuronate <=> Morphine-3-glucuronide + UDP (R08262, EC 2.4.1.17). Catalysed by glucuronosyltransferase: UGT1A1 (102959578), 102967993, UGT2A1 (102968284).
Morphine (BAN) => Morphine-6-glucuronide. Morphine + UDP-glucuronate <=> Morphine-6-glucuronide + UDP (R08263, EC 2.4.1.17). Catalysed by glucuronosyltransferase: UGT1A1, 102967993, UGT2A1.
Codeine (USP) => Codeine-6-glucuronide. UDP-glucuronate + Codeine <=> UDP + Codeine-6-glucuronide (R08261, EC 2.4.1.17). Catalysed by glucuronosyltransferase: UGT1A1, 102967993, UGT2A1.
Tamoxifen (INN) => Tamoxifen N-oxide. Tamoxifen + Oxygen + NADPH + H+ <=> Tamoxifen N-oxide + NADP+ + H2O (R08266, EC 1.14.13.8). Catalysed by dimethylaniline monooxygenase (N-oxide forming) / hypotaurine monooxygenase: 102951929, FMO5 (102967065), 102968491, FMO2 (102968984), FMO1 (102969866), FMO4 (102970152), FMO3 (102971622).
Aldophosphamide => 4-Glutathionyl cyclophosphamide. Aldophosphamide + Glutathione <=> 4-Glutathionyl cyclophosphamide + H2O (R08280, EC 2.5.1.18). Catalysed by glutathione S-transferase: 102949073, GSTM4 (102949366), 102949368, GSTM3 (102949663), MGST1 (102955989), GSTA2 (102958324), 102958599, 102958890, 102959987, 102960295, 102960578, 102960863, MGST2 (102962954), GSTO1 (102966922), GSTO2 (102967394), 102970472, MGST3 (102971089); prostaglandin-H2 D-isomerase / glutathione transferase: HPGDS (102970849); glutathione S-transferase kappa 1: GSTK1 (102950403); glutathione S-transferase P: GSTP1 (102964863).
Aldophosphamide => Alcophosphamide. Aldophosphamide + NADH + H+ <=> Alcophosphamide + NAD+ (R08281, EC 1.1.1.1). Catalysed by S-(hydroxymethyl)glutathione dehydrogenase / alcohol dehydrogenase: ADH5 (102971488); alcohol dehydrogenase 1/7: 102970414; alcohol dehydrogenase 4: ADH4 (102971197).
Aldophosphamide => Carboxyphosphamide. Aldophosphamide + NAD+ + H2O <=> Carboxyphosphamide + NADH + H+ (R08282, EC 1.2.1.5). Catalysed by aldehyde dehydrogenase (NAD(P)+): ALDH3A1 (102953099), ALDH3B2 (102964294), ALDH3B1 (102969525).
Aldophosphamide => Carboxyphosphamide. Aldophosphamide + NADP+ + H2O <=> Carboxyphosphamide + NADPH + H+ (R08283, EC 1.2.1.5). Catalysed by aldehyde dehydrogenase (NAD(P)+): ALDH3A1, ALDH3B2, ALDH3B1.
Lidocaine (JP19/USP/INN) => Monoethylglycinexylidide. Lidocaine <=> Monoethylglycinexylidide (R08293, EC 1.14.14.1). Catalysed by cytochrome P450 family 1 subfamily A2: 102966939.
Lidocaine (JP19/USP/INN) => 3-Hydroxylidocaine. Lidocaine + NADPH + Oxygen + H+ <=> 3-Hydroxylidocaine + NADP+ + H2O (R08294, EC 1.14.14.1). Catalysed by cytochrome P450 family 1 subfamily A2: 102966939.
Felbamate (USPINN) => p-Hydroxyfelbamate. Felbamate + NADPH + H+ + Oxygen <=> p-Hydroxyfelbamate + NADP+ + H2O (R08303, EC 1.14.14.-). Catalysed by cytochrome P450 family 2 subfamily E1: 102969051.
Felbamate (USPINN) => 2-Hydroxyfelbamate. Felbamate + NADPH + H+ + Oxygen <=> 2-Hydroxyfelbamate + NADP+ + H2O (R08304, EC 1.14.14.-). Catalysed by cytochrome P450 family 2 subfamily E1: 102969051.
2-Phenyl-1,3-propanediol monocarbamate => 3-Carbamoyl-2-phenylpropionaldehyde. 2-Phenyl-1,3-propanediol monocarbamate + NAD+ <=> 3-Carbamoyl-2-phenylpropionaldehyde + NADH + H+ (R08306, EC 1.1.1.1). Catalysed by S-(hydroxymethyl)glutathione dehydrogenase / alcohol dehydrogenase: ADH5; alcohol dehydrogenase 1/7: 102970414; alcohol dehydrogenase 4: ADH4.
3-Carbamoyl-2-phenylpropionaldehyde => 3-Carbamoyl-2-phenylpropionic acid. 3-Carbamoyl-2-phenylpropionaldehyde + NAD+ + H2O <=> 3-Carbamoyl-2-phenylpropionic acid + NADH + H+ (R08307, EC 1.2.1.5). Catalysed by aldehyde dehydrogenase (NAD(P)+): ALDH3A1, ALDH3B2, ALDH3B1.
4-Hydroxy-5-phenyltetrahydro-1,3-oxazin-2-one => 5-Phenyl-1,3-oxazinane-2,4-dione. 4-Hydroxy-5-phenyltetrahydro-1,3-oxazin-2-one + NAD+ <=> 5-Phenyl-1,3-oxazinane-2,4-dione + NADH + H+ (R08310, EC 1.1.1.1). Catalysed by S-(hydroxymethyl)glutathione dehydrogenase / alcohol dehydrogenase: ADH5; alcohol dehydrogenase 1/7: 102970414; alcohol dehydrogenase 4: ADH4.
Didemethylcitalopram => Citalopram aldehyde. Didemethylcitalopram + H2O + Oxygen <=> Citalopram aldehyde + Ammonia + Hydrogen peroxide (R08348, EC 1.4.3.4). Catalysed by monoamine oxidase: MAOB (102961494), MAOA (102961954).
Citalopram aldehyde => Citalopram propionic acid. Citalopram aldehyde + H2O + Oxygen <=> Citalopram propionic acid + Hydrogen peroxide (R08349, EC 1.2.3.1). Catalysed by aldehyde oxidase: AOX1 (102949513), 102967431.
Demethylcitalopram => Citalopram aldehyde. Demethylcitalopram + Oxygen + H2O <=> Citalopram aldehyde + Methylamine + Hydrogen peroxide (R08347, EC 1.4.3.4). Catalysed by monoamine oxidase: MAOB, MAOA.
Citalopram (USP/INN) => Citalopram aldehyde. Citalopram + Oxygen + H2O <=> Citalopram aldehyde + Dimethylamine + Hydrogen peroxide (R08346, EC 1.4.3.4). Catalysed by monoamine oxidase: MAOB, MAOA.
